MapMan bin: Cellular respiration > pyruvate oxidation > mitochondrial pyruvate dehydrogenase complex > regulation > pyruvate dehydrogenase kinase
Species: Cyanidioschyzon merolae
Database: MapMan bin assignment (Mercator4 X4, Ensembl Plants 39)
Identifier: 2.2.1.4.1
Parent bin: Cellular respiration > pyruvate oxidation > mitochondrial pyruvate dehydrogenase complex > regulation

Genes assigned to this bin (1):
- CYME_CMR225C (probable pyruvate dehydrogenase kinase)
